Citrulline-nitric oxide cycle

Organism: Rosa chinensis
Source: Plant Reactome R-RCH-5633340; GO: nitric oxide biosynthetic process (GO:0006809)

Inferred computationally, by protein orthology, from the curated rice pathway; names of forms and residue numbers follow that pathway's proteins.

Part of: Amino acid metabolism

Steps (the source gives no order; links and order are inferred where one step's product is used by another):

Step 1: L-arginine+NADPH+H++oxygen->L-citrulline+nitric oxide+NADP++H2O
Equation: L-Arg + NADPH + H+ + O2 -> L-Cit + NO + NADP+ + H2O
Takes place in: plastid stroma
Catalyst: LOC112194641, nitric-oxide synthase activity (EC 1.14.13.39)
Where:
  L-Arg = L-argininium(1+)
  L-Cit = L-citrulline zwitterion
  NO = nitric oxide
Followed by: step 2

Step 2: Conversion of L-citrulline to L-argininosuccinate
Equation: L-Asp + L-Cit + ATP -> N-(L-Arginino)succinate + PPi + adenosine 5'-monophosphate
Takes place in: plastid stroma
Catalyst: Homologues of argininosuccinate synthase, argininosuccinate synthase activity (EC 6.3.4.5)
Where:
  L-Asp = L-aspartate(1-)
  N-(L-Arginino)succinate = (N(omega)-L-arginino)succinate(1-)
  Homologues of argininosuccinate synthase = any of LOC112177115, LOC112177116

Participating genes (3): LOC112177115, LOC112177116, LOC112194641